A KEGG organism pathway
Organism: Glaciimonas sp. PAMC28666 (Prokaryotes > Bacteria > Betaproteobacteria > Glaciimonas)
The steps and any description are KEGG's general ones. This genome's genes are matched to them by orthology.

Reactions
D-Glucose 1-phosphate => dTDP-glucose. dTTP + D-Glucose 1-phosphate <=> Diphosphate + dTDP-glucose (R02328, EC 2.7.7.24). Catalysed by glucose-1-phosphate thymidylyltransferase: rfbA (JQN73_12355).
dTDP-glucose => dTDP-4-oxo-6-deoxy-D-glucose. dTDP-glucose <=> dTDP-4-oxo-6-deoxy-D-glucose + H2O (R06513, EC 4.2.1.46). Catalysed by dTDP-glucose 4,6-dehydratase: rfbB (JQN73_12350).

The pathway described above: Acarbose and validamycin biosynthesis - Glaciimonas sp. PAMC28666
KEGG pathway glc00525
Class: Metabolism > Biosynthesis of other secondary metabolites
